Organism: Triticum aestivum
Source: MapMan bin assignment (PLAZA 5.0)

Genes assigned to this bin (3):
- LOC123112237 (pentatricopeptide repeat-containing protein At3g16010)
- LOC123104000 (pentatricopeptide repeat-containing protein At3g16010)
- LOC123121750 (pentatricopeptide repeat-containing protein At3g16010)

MapMan bin: RNA processing > organelle machinery > pre-mRNA splicing > mitochondrial RNA splicing > group-II intron splicing > splicing factor (MISF68)
Identifier: 16.11.4.2.1.11
Parent bin: RNA processing > organelle machinery > pre-mRNA splicing > mitochondrial RNA splicing > group-II intron splicing
